MapMan bin: Multi-process regulation > Rop-GTPase regulatory system > ROP-activating protein (RopGAP)
Species: Oryza sativa ssp. japonica
Database: MapMan bin assignment (PLAZA 5.0)
Identifier: 27.4.2
Parent bin: Multi-process regulation > Rop-GTPase regulatory system

Genes assigned to this bin (11):
- LOC4324006 (rho GTPase-activating protein 1)
- LOC4330316 (rho GTPase-activating protein 5)
- LOC4332020 (rho GTPase-activating protein REN1)
- LOC4332298 (rho GTPase-activating protein REN1)
- LOC4336743 (rho GTPase-activating protein 5)
- LOC4342995 (rho GTPase-activating protein 5)
- LOC4344163 (rho GTPase-activating protein 7)
- LOC4349806 (rho GTPase-activating protein 5)
- LOC4351541 (rho GTPase-activating protein 4)
- LOC4352405 (rho GTPase-activating protein 2)
- LOC9271710 (rho GTPase-activating protein 7)
